AMP biosynthesis via salvage pathway in Pseudomonas fluvialis

Class: Purine metabolism. Proteins placed by automatic annotation (unreviewed entries).

Sub-pathway: AMP from ADP
Step 1 of 1: adenylate kinase (EC 2.7.4.3). Genes: adk (HNP49_001599, A0A7X0BRC8)
  AMP + ATP = 2 ADP [RHEA:12973]

Sub-pathway: AMP from adenine
Step 1 of 1: adenine phosphoribosyltransferase (EC 2.4.2.7). Genes: apt (HNP49_001115, A0A7X0BR98)
  AMP + diphosphate = 5-phospho-alpha-D-ribose 1-diphosphate + adenine [RHEA:16609]
